MapMan bin: RNA processing > pre-mRNA splicing > U1/U2/U4/U5-associated Sm accessory ribonucleoprotein complex > component Sm-G
Species: Oropetium thomaeum
Database: MapMan bin assignment (PLAZA 5.0)
Identifier: 16.2.2.7
Parent bin: RNA processing > pre-mRNA splicing > U1/U2/U4/U5-associated Sm accessory ribonucleoprotein complex

Genes assigned to this bin (1):
- Ot_Chr4_gn34894
